Pathway: VEGF signaling pathway - Strigops habroptila (Kakapo)
KEGG pathway shab04370
Organism: Strigops habroptila (Kakapo) (Eukaryotes > Animals > Birds > Psittaciformes)
Genes are placed on KEGG's reference pathway by orthology. The organism may not use every step.
Class: Environmental Information Processing > Signal transduction

## Interactions and regulation (reference wiring, genes placed by orthology)
- Key: -> activation, -| inhibition, => induced expression, =| repressed expression, --- binding, -+- dissociation, ..> indirect effect, -/- lost interaction, ... state change.
- VEGFA -> KDR
- KDR -> PLCG1/PLCG2/115613957 [PLCG1]; SHC2; PTK2; PXN; CDC42; PIK3CA group (PIK3CA, PIK3CB, PIK3CD, PIK3R2, PIK3R1, 115611400 [PIK3R1_2_3]); SRC
- PLCG1/PLCG2/115613957 [PLCG1] -> PPP3CB group (PPP3CB, PPP3CA, PPP3CC, PPP3R1); PLA2G4F group (PLA2G4F, PLA2G4A, PLA2G4C, 115606022 [PLA2G4], 115606023 [PLA2G4], 115607297 [PLA2G4], 115607298 [PLA2G4], 115607299 [PLA2G4], 115607300 [PLA2G4], 115607301 [PLA2G4], 115607302 [PLA2G4]); NOS3 via Calcium cation
- PLCG1/PLCG2/115613957 [PLCG1] -> PRKCA/PRKCB/PRKCG via Diacylglycerol
- PRKCA/PRKCB/PRKCG -> RAF1
- PRKCA/PRKCB/PRKCG -> SPHK1 (phosphorylation)
- SPHK1 ..> HRAS/NRAS
- HRAS/NRAS -> RAF1
- RAF1 -> MAP2K1/MAP2K2 (phosphorylation)
- MAP2K1/MAP2K2 -> MAPK1 (phosphorylation)
- MAPK1 -> PLA2G4F group
- PPP3CB group -> NFATC2 (dephosphorylation)
- NFATC2 => PTGS2
- SRC -> PIK3CA group
- PIK3CA group -> RAC1/RAC2/RAC3; AKT2/AKT1/AKT3 via Phosphatidylinositol-3,4,5-trisphosphate
- AKT2/AKT1/AKT3 -> NOS3 (phosphorylation)
- AKT2/AKT1/AKT3 -| CASP9; BAD (phosphorylation)
- CDC42 -> MAPK13 group (MAPK13, MAPK14, MAPK12, MAPK11)
- MAPK13 group -> MAPKAPK2 (phosphorylation)
- MAPKAPK2 -> HSPB1 (phosphorylation)

## Genes
- PIK3CA (115611164): phosphatidylinositol 4,5-bisphosphate 3-kinase catalytic subunit alpha isoform isoform X1 [K00922; EC 2.7.1.153]
- PIK3CB (115611766): phosphatidylinositol 4,5-bisphosphate 3-kinase catalytic subunit beta isoform isoform X1 [K00922; EC 2.7.1.153]
- PIK3CD (115617305): phosphatidylinositol 4,5-bisphosphate 3-kinase catalytic subunit delta isoform [K00922; EC 2.7.1.153]
- 115613957: 1-phosphatidylinositol 4,5-bisphosphate phosphodiesterase gamma-1-like [K01116; EC 3.1.4.11]
- PLCG1 (115615084): 1-phosphatidylinositol 4,5-bisphosphate phosphodiesterase gamma-1 isoform X1 [K01116; EC 3.1.4.11]
- BAD (115603521): bcl2-associated agonist of cell death [K02158]
- 115611400: phosphatidylinositol 3-kinase regulatory subunit gamma isoform X1 [K02649]
- PIK3R2 (115618216): phosphatidylinositol 3-kinase regulatory subunit beta [K02649]
- PIK3R1 (115619483): phosphatidylinositol 3-kinase regulatory subunit alpha isoform X1 [K02649]
- PRKCA (115616723): protein kinase C alpha type [K02677; EC 2.7.11.13]
- HRAS (115607639): GTPase HRas [K02833]
- PPP3CB (115608817): serine/threonine-protein phosphatase 2B catalytic subunit [K04348; EC 3.1.3.16]
- PPP3CA (115610288): serine/threonine-protein phosphatase 2B catalytic subunit [K04348; EC 3.1.3.16]
- PPP3CC (115618548): serine/threonine-protein phosphatase 2B catalytic subunit [K04348; EC 3.1.3.16]
- RAF1 (115614046): RAF proto-oncogene serine/threonine-protein kinase isoform X1 [K04366; EC 2.7.11.1]
- MAP2K1 (115612648): dual specificity mitogen-activated protein kinase kinase 1 [K04368; EC 2.7.12.2]
- MAP2K2 (115618167): dual specificity mitogen-activated protein kinase kinase 2 [K04369; EC 2.7.12.2]
- MAPK1 (115614282): mitogen-activated protein kinase 1 [K04371; EC 2.7.11.24]
- RAC1 (115607090): ras-related C3 botulinum toxin substrate 1 isoform X1 [K04392]
- CDC42 (115617517): cell division control protein 42 homolog isoform X1 [K04393]
- CASP9 (115617332): caspase-9 [K04399; EC 3.4.22.62]
- MAPK13 (115602374): mitogen-activated protein kinase 13 isoform X1 [K04441; EC 2.7.11.24]
- MAPK14 (115602375): mitogen-activated protein kinase 14 isoform X1 [K04441; EC 2.7.11.24]
- MAPK12 (115604848): mitogen-activated protein kinase 12 isoform X1 [K04441; EC 2.7.11.24]
- MAPK11 (115604850): mitogen-activated protein kinase 11 isoform X1 [K04441; EC 2.7.11.24]
- MAPKAPK2 (115602353): MAP kinase-activated protein kinase 2 [K04443; EC 2.7.11.1]
- HSPB1 (115602066): heat shock protein beta-1 [K04455]
- AKT2 (115603334): RAC-beta serine/threonine-protein kinase isoform X1 [K04456; EC 2.7.11.1]
- AKT1 (115606664): RAC-alpha serine/threonine-protein kinase [K04456; EC 2.7.11.1]
- AKT3 (115613872): RAC-gamma serine/threonine-protein kinase isoform X1 [K04456; EC 2.7.11.1]
- SPHK1 (115616457): sphingosine kinase [K04718; EC 2.7.1.91]
- KDR (115610949): vascular endothelial growth factor receptor 2 isoform X1 [K05098; EC 2.7.10.1]
- VEGFA (115613422): vascular endothelial growth factor A [K05448]
- SRC (115615139): proto-oncogene tyrosine-protein kinase Src isoform X1 [K05704; EC 2.7.10.2]
- PTK2 (115614758): focal adhesion kinase 1 isoform X1 [K05725; EC 2.7.10.2]
- PXN (115614765): paxillin [K05760]
- PLCG2 (115619893): 1-phosphatidylinositol 4,5-bisphosphate phosphodiesterase gamma-2 [K05859; EC 3.1.4.11]
- PPP3R1 (115610087): serine/threonine-protein phosphatase 2B regulatory subunit [K06268]
- NRAS (115602282): GTPase NRas [K07828]
- RAC2 (115605109): Ras-related C3 botulinum toxin substrate 2 [K07860]
- RAC3 (115616605): Ras-related C3 botulinum toxin substrate 3 [K07861]
- PTGS2 (115611588): prostaglandin-endoperoxide synthase 2 [K11987; EC 1.14.99.1]
- NOS3 (115610765): nitric oxide synthase, endothelial isoform X1 [K13242; EC 1.14.13.39]
- 115606022: cytosolic phospholipase A2 beta-like [K16342; EC 3.1.1.4]
- 115606023: cytosolic phospholipase A2 epsilon-like [K16342; EC 3.1.1.4]
- PLA2G4F (115606494): cytosolic phospholipase A2 zeta isoform X1 [K16342; EC 3.1.1.4]
- 115607297: cytosolic phospholipase A2 epsilon-like [K16342; EC 3.1.1.4]
- 115607298: cytosolic phospholipase A2 epsilon-like [K16342; EC 3.1.1.4]
- 115607299: cytosolic phospholipase A2 epsilon-like [K16342; EC 3.1.1.4]
- 115607300: cytosolic phospholipase A2 epsilon-like [K16342; EC 3.1.1.4]
- 115607301: cytosolic phospholipase A2 epsilon-like [K16342; EC 3.1.1.4]
- 115607302: cytosolic phospholipase A2 epsilon-like [K16342; EC 3.1.1.4]
- PLA2G4A (115611589): cytosolic phospholipase A2 [K16342; EC 3.1.1.4]
- PLA2G4C (115617643): cytosolic phospholipase A2 gamma isoform X1 [K16342; EC 3.1.1.4]
- NFATC2 (115615330): nuclear factor of activated T-cells, cytoplasmic 2 isoform X1 [K17332]
- SHC2 (115618057): SHC-transforming protein 2 [K17447]
- PRKCB (115606584): protein kinase C beta type isoform X1 [K19662; EC 2.7.11.13]
- PRKCG (115602904): LOW QUALITY PROTEIN: protein kinase C gamma type [K19663; EC 2.7.11.13]
